Organism: Paraglaciecola arctica BSs20135. Proteins placed by automatic annotation (unreviewed entries).

Sub-pathway: betaine aldehyde from choline (cytochrome c reductase route)
Step 1 of 1: choline dehydrogenase (EC 1.1.99.1). Genes: betA (GARC_5273, K6YZM6)
  choline + A = betaine aldehyde + AH2 [RHEA:17433]

Not placed at a step:
Other members. Genes: betI (GARC_5275, K6ZFL8)

Pathway: betaine biosynthesis via choline pathway (amine and polyamine biosynthesis) in Paraglaciecola arctica BSs20135.
